Urate degradation in Noviherbaspirillum saxi

Class: Purine metabolism. Proteins placed by automatic annotation (unreviewed entries).

Sub-pathway: (S)-allantoin from urate
Step 3 of 3: 2-oxo-4-hydroxy-4-carboxy-5-ureidoimidazoline decarboxylase (EC 4.1.1.97). Genes: uraD (D3871_17925, A0A3A3FKR5)
  5-hydroxy-2-oxo-4-ureido-2,5-dihydro-1H-imidazole-5-carboxylate + H(+) = (S)-allantoin + CO2 [RHEA:26301]
